Organism: Homo sapiens

Components:
- CLEC16A (Protein CLEC16A, UniProt Q2KHT3)
- RNF41 (E3 ubiquitin-protein ligase NRDP1, UniProt Q9H4P4)
- ENOPH1 (Enolase-phosphatase E1, UniProt Q9UHY7)

hu.MAP: huMAP3_01107.1
Evidence: machine learning method evidence used in automatic assertion (ECO:0008004)

Complex: Predicted complex CLEC16A-ENOPH1-RNF41
Complex Portal accession: CPX-22046